# Protein processing in endoplasmic reticulum - Streptomyces rimosus
KEGG pathway srim04141
Organism: Streptomyces rimosus (Prokaryotes > Bacteria > Actinomycetota > Streptomyces)
The steps and any description are KEGG's general ones. This genome's genes are matched to them by orthology.
Only part of this genome's gene assignments is listed here.
Class: Genetic Information Processing > Folding, sorting and degradation

The endoplasmic reticulum (ER) is a subcellular organelle where proteins are folded with the help of lumenal chaperones. Newly synthesized peptides enter the ER via the sec61 pore and are glycosylated. Correctly folded proteins are packaged into transport vesicles that shuttle them to the Golgi complex. Misfolded proteins are retained within the ER lumen in complex with molecular chaperones. Proteins that are terminally misfolded bind to BiP and are directed toward degradation through the proteasome in a process called ER-associated degradation (ERAD). Accumulation of misfolded proteins in the ER causes ER stress and activates a signaling pathway called the unfolded protein response (UPR). In certain severe situations, however, the protective mechanisms activated by the UPR are not sufficient to restore normal ER function and cells die by apoptosis.

Genes
* htpG (CP984_32465): molecular chaperone HtpG [K04079]
* CP984_16380: Hsp20/alpha crystallin family protein [K13993]
* CP984_40730: Hsp20/alpha crystallin family protein [K13993]
